Organism: Mus musculus
Source: Rat Genome Database disease ontology annotations
Evidence codes: ISO sequence orthology

Genes annotated directly (1):
- Kcna1 (potassium voltage-gated channel, shaker-related subfamily, member 1): ISO from ClinVar PMID:28492532

Disease: Melena
The black, tarry, foul-smelling FECES that contain degraded blood.
Identifier: DOID:9004556
Synonyms: Melenas
Parent terms: is a Gastrointestinal Hemorrhage
